EMBL GEMs Glycomyces arizonensis DSM 44726: Glyoxylate and dicarboxylate metabolism
Organism: Glycomyces arizonensis DSM 44726
3 reactions and 3 genes.
The model file names no subsystems; reactions are grouped by the subsystem or pathway that their identifiers have in BiGG, VMH, KEGG or MetaCyc, so a group may be only a fragment of its pathway.

1. Glycolate oxidase, EC 1.1.3.15
   Glycolate + O2 -> Glyoxylate + Hydrogen peroxide  (cytosol)
   Genes: WP_026924416.1

2. Glyoxylate oxidase
   Glyoxylate + H2O + NAD+ -> 2 H+ + NADH + Oxalate  (cytosol)
   Genes: WP_026924226.1

3. Glycine oxidase, EC 1.4.3.19, 1.4.3.3
   Glycine + H2O + O2 -> Glyoxylate + Hydrogen peroxide + Ammonium  (cytosol)
   Genes: WP_084546556.1